One subsystem of AGORA2 Streptococcus australis ATCC 700641, a genome-scale metabolic model of Streptococcus australis ATCC 700641, version 2.01: 20 reactions and 21 genes.

- 5 Methyltetrahydropteroyltri L glutamate + S-Adenosyl-L-homocysteine + proton ⇌ S-Adenosyl-L-methionine + Tetrahydropteroyltri L glutamate in the cytosol. Methyltransferase (EC 2.1.1.-), encoded by g.3629.peg.1079. MetaNetX MNXR29256.
- S-Adenosyl-L-homocysteine + Water ⇌ Adenosine + L-homocysteine in the cytosol. Adenosylhomocysteinase (EC 3.3.1.1), encoded by g.3629.peg.991. MetaNetX MNXR578.
- L-homocysteine + L-serine → L-cystathionine + Water in the cytosol. Cystathionine Beta-Synthase (EC 4.2.1.22), encoded by 888833.3.1223_5.peg. Rhea 10115; KEGG R01290; MetaNetX MNXR97019.
- L-cystathionine + Water → L-homocysteine + Ammonium + Pyruvate in the cytosol. cystathionine b-lyase (EC 4.4.1.8), encoded by 888833.3.908_18.peg. MetaNetX MNXR93712.
- 5 Methyltetrahydropteroyltri L glutamate + L-homocysteine → L-methionine + Tetrahydropteroyltri L glutamate in the cytosol. 5 methyltetrahydropteroyltriglutamate homocysteine S methyltransferase (EC 2.1.1.14), encoded by 888833.3.1935_18.peg. MetaNetX MNXR7613.
- ATP + Water + L-methionine → S-Adenosyl-L-methionine + hydrogenphosphate + Diphosphate in the cytosol. Methionine Adenosyltransferase (EC 2.5.1.6), encoded by g.3629.peg.1403. Rhea 21083; KEGG R00177; MetaNetX MNXR101407.
- L-Methionine Sulfoxide + Reduced thioredoxin ⇌ Water + L-methionine + Oxidized thioredoxin in the cytosol. L-methionine-S-oxide reductase, reversible (EC 1.8.4.13, 1.8.4.14), encoded by g.3629.peg.55 or g.3629.peg.1809. MetaNetX MNXR83306.
- O-Acetyl-L-serine + Reduced thioredoxin + thiosulfate(2-) ⇌ Acetate + L-cysteine + proton + Sulfite + Oxidized thioredoxin in the cytosol. cysteine synthase (Thiosulfate) (EC 2.5.1.47), encoded by 888833.3.peg.1223. MetaNetX MNXR82091.
- L-cysteine + Water → Hydrogen sulfide + Ammonium + Pyruvate in the cytosol. Cysteine Desulfhydrase (EC 4.4.1.1), encoded by g.3629.peg.1194. MetaNetX MNXR82085.
- O-Acetyl-L-serine + Hydrogen sulfide → Acetate + L-cysteine + proton in the cytosol. cysteine synthase (EC 2.5.1.47), encoded by 888833.3.1223_5.peg. MetaNetX MNXR30965.
- O-Acetyl-L-homoserine + L-cysteine → Acetate + L-cystathionine + proton in the cytosol. O-Acetyl-L-homoserine succinate-lyase (adding cysteine) (EC 2.5.1.48), encoded by 888833.3.203.peg. MetaNetX MNXR79604.
- L-cysteine + O-Succinyl-L-homoserine ⇌ L-cystathionine + proton + Succinate in the cytosol. O-succinylhomoserine lyase reversible (EC 4.2.99.9), encoded by 888833.3.peg.203. MetaNetX MNXR15065.
- Hydrogen sulfide + O-Succinyl-L-homoserine → proton + L-homocysteine + Succinate in the cytosol. O-succinylhomoserine lyase (H2S), irreversible (EC 4.2.99.9), encoded by 888833.3.peg.203. MetaNetX MNXR32404.
- S-Adenosyl-L-homocysteine + Water ⇌ Adenine + S-Ribosyl-L-homocysteine in the cytosol. S-adenosylhomocysteine nucleosidase reversible (EC 3.2.2.9), encoded by g.3629.peg.555 and g.3629.peg.555. MetaNetX MNXR579.
- S-Ribosyl-L-homocysteine → 4,5-dihydroxy-2,3-pentanedione + L-homocysteine in the cytosol. S-ribosylhomocysteine cleavage enzyme (EC 4.4.1.21), encoded by g.3629.peg.430. MetaNetX MNXR4623.
- L-homoserine + Succinyl-CoA → Coenzyme A + O-Succinyl-L-homoserine in the cytosol. homoserine O-succinyltransferase (EC 2.3.1.46), encoded by 888833.3.901.peg. MetaNetX MNXR3051.
- Water + O-Succinyl-L-homoserine → 2-Oxobutanoate + proton + Ammonium + Succinate in the cytosol. O-succinylhomoserine lyase (elimination), encoded by g.3629.peg.1201.
- 3-Mercaptolactate + Nicotinamide adenine dinucleotide ⇌ proton + 3-mercaptopyruvate + Nicotinamide adenine dinucleotide - reduced in the cytosol. 3-Mercaptolactate:NAD+ Oxidoreductase (EC 1.1.1.27), encoded by g.3629.peg.1693. MetaNetX MNXR69411.
- Acetyl-CoA + L-serine → O-Acetyl-L-serine + Coenzyme A in the cytosol. Serine acetyltransferase (EC 2.3.1.30), encoded by 888833.3.1736_3.peg or 888833.3.1869_1.peg. MetaNetX MNXR4808.
- L-serine → Ammonium + Pyruvate in the cytosol. L-Serine Ammonia-Lyase Ec:4.3.1.17, encoded by g.3629.peg.756 and g.3629.peg.974. MetaNetX MNXR84190.

Subsystem: Methionine and cysteine metabolism